Pathway: Tryptophan metabolism - Erythrobacter neustonensis
KEGG pathway pns00380
Organism: Erythrobacter neustonensis (Prokaryotes > Bacteria > Alphaproteobacteria > Erythrobacter)
Projected from a reference pathway through KEGG orthologs, so not all of it need apply to this organism.
Class: Metabolism > Amino acid metabolism

Reactions:
* L-Tryptophan => L-Formylkynurenine. L-Tryptophan + Oxygen <=> L-Formylkynurenine (R00678, EC 1.13.11.11). Catalysed by tryptophan 2,3-dioxygenase: A9D12_03640.
* 3-Hydroxy-L-kynurenine => 3-Hydroxyanthranilate. 3-Hydroxy-L-kynurenine + H2O <=> 3-Hydroxyanthranilate + L-Alanine (R02668, EC 3.7.1.3). Catalysed by kynureninase: A9D12_03635.
* 3-Hydroxyanthranilate => Cinnavalininate. 2 3-Hydroxyanthranilate + 4 Oxygen <=> Cinnavalininate + 2 Superoxide + 2 Hydrogen peroxide + 2 H+ (R02670, EC 1.11.1.21, 1.11.1.6). Catalysed by catalase: A9D12_08210; catalase-peroxidase: A9D12_06785.
* (Indol-3-yl)acetamide => Indole-3-acetate. (Indol-3-yl)acetamide + H2O <=> Indole-3-acetate + Ammonia (R03096, EC 3.5.1.4). Catalysed by amidase: A9D12_01880, A9D12_13730.
* L-Formylkynurenine => Formylanthranilate. L-Formylkynurenine + H2O <=> Formylanthranilate + L-Alanine (R03936, EC 3.7.1.3). Catalysed by kynureninase: A9D12_03635.
* L-Kynurenine => Anthranilate. L-Kynurenine + H2O <=> Anthranilate + L-Alanine (R00987, EC 3.7.1.3). Catalysed by kynureninase: A9D12_03635.
* 2-Oxoadipate => Glutaryl-CoA. 2-Oxoadipate + CoA + NAD+ <=> Glutaryl-CoA + CO2 + NADH + H+ (R01933, EC 1.2.1.-). Catalysed by dihydrolipoyl dehydrogenase: A9D12_08185, A9D12_12270, A9D12_13720; 2-oxoglutarate dehydrogenase E2 component (dihydrolipoamide succinyltransferase): A9D12_13715.
* Crotonoyl-CoA => (S)-3-Hydroxybutanoyl-CoA. (S)-3-Hydroxybutanoyl-CoA <=> Crotonoyl-CoA + H2O (R03026, EC 4.2.1.17). Catalysed by enoyl-CoA hydratase: A9D12_02895.
* Acetoacetyl-CoA => Acetyl-CoA. 2 Acetyl-CoA <=> CoA + Acetoacetyl-CoA (R00238, EC 2.3.1.9). Catalysed by acetyl-CoA C-acetyltransferase: A9D12_05435, A9D12_06710, A9D12_06715, A9D12_12690.
